L-serine biosynthesis in Gossypium raimondii

Class: Amino-acid biosynthesis. Proteins placed by automatic annotation (unreviewed entries).

Sub-pathway: L-serine from 3-phospho-D-glycerate
Step 1 of 3: phosphoglycerate dehydrogenase (EC 1.1.1.95). Genes: B456_008G023300 (A0A0D2R7M6), B456_010G023200 (A0A0D2U4N0), B456_013G046900 (A0A0D2V997), B456_012G149100 (A0A0D2VZL5)
  (2R)-3-phosphoglycerate + NAD(+) = 3-phosphooxypyruvate + NADH + H(+) [RHEA:12641]
Step 2 of 3: phosphoserine transaminase (EC 2.6.1.52). Genes: B456_001G198400 (A0A0D2M0V2)
  O-phospho-L-serine + 2-oxoglutarate = 3-phosphooxypyruvate + L-glutamate [RHEA:14329]
  4-(phosphooxy)-L-threonine + 2-oxoglutarate = (R)-3-hydroxy-2-oxo-4-phosphooxybutanoate + L-glutamate [RHEA:16573]
Step 3 of 3: phosphoserine phosphatase (EC 3.1.3.3). Genes: B456_001G077300 (A0A0D2PSS0)
  O-phospho-L-serine + H2O = L-serine + phosphate [RHEA:21208]
